Organism: Secale cereale
Source: MapMan bin assignment (PLAZA 5.0)

Genes assigned to this bin (2):
- GWHGASIY010636
- GWHGASIY043196

MapMan bin: Phytohormone action > abscisic acid > perception and signalling > receptor activities > plasma membrane-localized receptor (GTG)
Identifier: 11.1.2.1.4
Parent bin: Phytohormone action > abscisic acid > perception and signalling > receptor activities
